Tricarboxylic acid cycle in Pseudoxanthomonas spadix BD-a59

Class: Carbohydrate metabolism. Proteins placed by automatic annotation (unreviewed entries).

Sub-pathway: isocitrate from oxaloacetate
Step 1 of 2: citrate synthase (unknown stereospecificity) (EC 2.3.3.16); citrate (Si)-synthase (EC 2.3.3.1). Genes: gltA (DSC_13420, G7UT82)
  oxaloacetate + acetyl-CoA + H2O = citrate + CoA + H(+) [RHEA:16845]
Step 1 of 2: citrate synthase (unknown stereospecificity) (EC 2.3.3.16); citrate (Si)-synthase (EC 2.3.3.1); 2-methylcitrate synthase (EC 2.3.3.5). Genes: DSC_12640 (G7URW4)
  oxaloacetate + acetyl-CoA + H2O = citrate + CoA + H(+) [RHEA:16845]
  propanoyl-CoA + oxaloacetate + H2O = (2S,3S)-2-methylcitrate + CoA + H(+) [RHEA:23780]
Step 2 of 2: aconitate hydratase (EC 4.2.1.3). Genes: DSC_09480 (G7UN40)
  citrate = D-threo-isocitrate [RHEA:10336]
Step 2 of 2: aconitate hydratase (EC 4.2.1.3); 2-methylisocitrate dehydratase (EC 4.2.1.99). Genes: DSC_09465 (G7UWN4)
  citrate = D-threo-isocitrate [RHEA:10336]
  (2S,3R)-3-hydroxybutane-1,2,3-tricarboxylate = 2-methyl-cis-aconitate + H2O [RHEA:17941]

Sub-pathway: succinate from succinyl-CoA (ligase route)
Step 1 of 1: succinate--CoA ligase (ADP-forming) (EC 6.2.1.5); succinate--CoA ligase (GDP-forming) (EC 6.2.1.4). Genes: sucC (DSC_05270, G7UQ93), sucD (DSC_05275, G7UQ94)
  succinate + ATP + CoA = succinyl-CoA + ADP + phosphate [RHEA:17661]
  GTP + succinate + CoA = succinyl-CoA + GDP + phosphate [RHEA:22120]

Sub-pathway: fumarate from succinate (eukaryal route)
Step 1 of 1: succinate dehydrogenase (EC 1.3.5.1). Genes: sdhA (DSC_09580, G7UN60)
  a quinone + succinate = fumarate + a quinol [RHEA:40523]

Sub-pathway: (S)-malate from fumarate
Step 1 of 1: fumarate hydratase (EC 4.2.1.2). Genes: fumC (DSC_07980, G7UUF6)
  (S)-malate = fumarate + H2O [RHEA:12460]

Not placed at a step:
Other members. Genes: DSC_09585 (G7UN61), DSC_12650 (G7URW6)
